Valine, leucine and isoleucine degradation in Thermomonas fusca DSM 15424
Subsystem of EMBL GEMs Thermomonas fusca DSM 15424, a genome-scale metabolic model of Thermomonas fusca DSM 15424. It holds 4 reactions and 2 genes.
The model file names no subsystems; reactions are grouped by the subsystem or pathway that their identifiers have in BiGG, VMH, KEGG or MetaCyc, so a group may be only a fragment of its pathway.

- H2O + 2-Methylprop-2-enoyl-CoA => (S)-3-Hydroxyisobutyryl-CoA in the cytosol. 3-hydroxyacyl-CoA dehydratase (3-hydroxyisobutyryl-CoA) (mitochondria) (EC 4.2.1.17), no gene assigned.
- H2O + Trans-2-Methylbut-2-enoyl-CoA <=> (S)-3-Hydroxy-2-methylbutyryl-CoA in the cytosol. 2 Methylprop 2 enoyl CoA  2 Methylbut 2 enoyl CoA (EC 4.2.1.17), no gene assigned.
- NAD+ + (S)-3-Hydroxy-2-methylbutyryl-CoA <=> H+ + NADH + 2-Methyl-3-acetoacetyl-CoA in the cytosol. 3 hydroxyacyl CoA dehydrogenase  2 Methylacetoacetyl CoA (EC 1.1.1.35), encoded by WP_028838271.1.
- CoA + 2-Methyl-3-acetoacetyl-CoA => Acetyl-CoA + Propanoyl-CoA in the cytosol. 2-Methylacetyl-CoA thiolase (EC 2.3.1.9), encoded by WP_028838272.1.